A KEGG organism pathway
Organism: Photobacterium gaetbulicola (Prokaryotes > Bacteria > other Gammaproteobacteria > Photobacterium)
The steps and any description are KEGG's general ones. This genome's genes are matched to them by orthology.

[Reactions]
  Trinitrotoluene => 4-Hydroxylamino-2,6-dinitrotoluene. Trinitrotoluene + 2 NADPH + 2 H+ <=> 4-Hydroxylamino-2,6-dinitrotoluene + 2 NADP+ + H2O (R08014, EC 1.-.-.-). Catalysed by N-ethylmaleimide reductase: H744_1c1176, H744_1c1702, H744_1c1703, H744_2c2466.
  Trinitrotoluene => 4-Hydroxylamino-2,6-dinitrotoluene. Trinitrotoluene + 2 NADH + 2 H+ <=> 4-Hydroxylamino-2,6-dinitrotoluene + 2 NAD+ + H2O (R08017, EC 1.-.-.-). Catalysed by N-ethylmaleimide reductase: H744_1c1176, H744_1c1702, H744_1c1703, H744_2c2466.
  Trinitrotoluene => 2-Hydroxylamino-4,6-dinitrotoluene. Trinitrotoluene + 2 NADH + 2 H+ <=> 2-Hydroxylamino-4,6-dinitrotoluene + 2 NAD+ + H2O (R08042, EC 1.-.-.-). Catalysed by N-ethylmaleimide reductase: H744_1c1176, H744_1c1702, H744_1c1703, H744_2c2466.

The pathway described above: Nitrotoluene degradation - Photobacterium gaetbulicola
KEGG pathway pgb00633
Class: Metabolism > Xenobiotics biodegradation and metabolism
